Organism: Citrus clementina
Source: MapMan bin assignment (PLAZA 5.0)

Genes assigned to this bin (1):
- LOC18055966 (cyclin-dependent kinase F-1)

MapMan bin: Cell cycle organisation > cell cycle control > cyclin-dependent regulation > cyclin-dependent protein kinase complex > catalytic component CDKF
Identifier: 13.1.1.2.6
Parent bin: Cell cycle organisation > cell cycle control > cyclin-dependent regulation > cyclin-dependent protein kinase complex
